Organism: Mus musculus (translated from human by orthology)

Regulation collected from pathway and interaction resources:
- Sirt5 (NAD-dependent protein deacylase sirtuin-5, mitochondrial) activates [this gene product] [SIGNOR; PMID 24315375]
- Signalling regulators without a cited paper, each inhibits [this gene product]: Max, Myc, Zbtb17 [Wang]
- Signalling regulators without a cited paper, each activates [this gene product]: Ppara, Rxra, Rxrb, Rxrg, Sp1 [Wang]
- Ppara (Peroxisome proliferator-activated receptor alpha) induces transcription of [this gene product] [ExTRI, HOCOMOCO, KEGG, NTNU.Curated, RegNetwork, TRED, DoRothEA confidence A; PMID 19710929, 20124434, 7913466, 9464279, 9882632]
- Nr2f1 induces transcription of [this gene product] [NTNU.Curated, PAZAR, DoRothEA confidence D; PMID 9464279, 11371553]
- Atf6 (Cyclic AMP-dependent transcription factor ATF-6 alpha) induces transcription of [this gene product] [ExTRI, NTNU.Curated; PMID 23924739]
- Creb1 (Cyclic AMP-responsive element-binding protein 1) induces transcription of [this gene product] [ExTRI, NTNU.Curated; PMID 10026135]
- E2f4 (Transcription factor E2F4) regulates transcription of [this gene product] [HTRIdb; PMID 17531812]
- Foxa2 (Hepatocyte nuclear factor 3-beta) induces transcription of [this gene product] [ExTRI, GEREDB, NTNU.Curated; PMID 17267396]
- Foxo3 (Forkhead box protein O3) induces transcription of [this gene product] [ExTRI, GEREDB, NTNU.Curated; PMID 12027802]
- Hnf4a (Hepatocyte nuclear factor 4-alpha) represses transcription of [this gene product] [ARACNe-GTEx, ExTRI, NTNU.Curated, PAZAR, DoRothEA confidence D; PMID 9464279]
- Ncor2 represses transcription of [this gene product] [GOA; PMID 19955185]
- Rxra (Retinoic acid receptor RXR-alpha) induces transcription of [this gene product] [NTNU.Curated; PMID 9464279]
- Sp1 induces transcription of [this gene product] [ExTRI, NTNU.Curated; PMID 12626711]
- Srebf2 (Sterol regulatory element-binding protein 2) induces transcription of [this gene product] [ExTRI, NTNU.Curated; PMID 15721010]
- Yy1 (Transcriptional repressor protein YY1) represses transcription of [this gene product] [ExTRI, NTNU.Curated; PMID 10318878]
- Post translational modification at Lys83 by Sirt5 [SIGNOR; PMID 24315375]
- Post translational modification at Lys310 by Sirt5 [SIGNOR; PMID 24315375]

Target: Hmgcs2
Identifier: P54869
Protein name: Hydroxymethylglutaryl-CoA synthase, mitochondrial